AGORA2 Methanobrevibacter smithii ATCC 35061: Valine, leucine, and isoleucine metabolism
Organism: Methanobrevibacter smithii ATCC 35061
22 reactions and 15 genes.
Reactions are grouped by the subsystem they have in other AGORA2 strains.

reaction | equation | compartment | EC | gene rule | PMID
(R)-2,3-Dihydroxy-3-methylpentanoate:NADP+ oxidoreductase | (R)-2,3-Dihydroxy-3-methylpentanoate + NADP+ <-> (R)-3-Hydroxy-3-methyl-2-oxopentanoate + H+ + NADPH | cytoplasm | 1.1.1.86 | peg.1220 | -
(S)-2-Aceto-2-hydroxybutanoate isomerase | (S)-2-Aceto-2-hydroxybutanoate <-> (R)-3-Hydroxy-3-methyl-2-oxopentanoate | cytoplasm | 1.1.1.86, 5.4.99.3 | peg.1220 | -
dihydroxy-acid dehydratase (2,3-dihydroxy-3-methylbutanoate) | (R)-2,3-Dihydroxy-3-methylbutanoate -> 3-methyl-2-oxobutanoate + H2O | cytoplasm | 4.2.1.9 | 420247.6.1213.peg | -
3-methyl-2-oxobutanoate synthase | 3-Carboxy-3-hydroxy-4-methylpentanoate + CoA + H+ <-> 3-methyl-2-oxobutanoate + Acetyl-CoA + H2O | cytoplasm | 2.3.3.13, 4.1.3.12 | 420247.6.1222.peg | -
Valine Transaminase | 2-Oxoglutarate + L-valine <-> 3-methyl-2-oxobutanoate + L-glutamate | cytoplasm | 2.6.1.42, 2.6.1.6 | 420247.6.1176_18.peg | -
Isoleucine Transaminase | 2-Oxoglutarate + L-isoleucine <-> 3-methyl-2-oxopentanoate + L-glutamate | cytoplasm | 2.6.1.42 | 420247.6.1176_18.peg | -
Leucine Transaminase | 2-Oxoglutarate + L-leucine <-> 4-methyl-2-oxopentanoate + L-glutamate | cytoplasm | 2.6.1.42, 2.6.1.6, 2.6.1.67 | 420247.6.1176_18.peg | -
citramalate synthase | Acetyl-CoA + H2O + Pyruvate -> (R)-2-Methylmalate + CoA + H+ | cytoplasm | - | 420247.6.702.peg | -
(R)-2-methylmalate dehydratase | (R)-2-Methylmalate <-> 2-Methylmaleate + H2O | cytoplasm | - | 420247.6.1275_15.peg | -
3-isopropylmalate/(R)-2-methylmalate dehydratase | 2-Methylmaleate + H2O <-> D-erythro-3-Methylmalate | cytoplasm | - | 420247.6.1275_15.peg | -
(2R,3S)-3-methylmalate:NAD+ oxidoreductase | D-erythro-3-Methylmalate + NAD+ -> 2-Oxobutanoate + CO2 + NADH | cytoplasm | - | 420247.6.1273.peg | -
(S)-2-Aceto-2-hydroxybutanoate pyruvate-lyase (carboxylating) | 2-Oxobutanoate + Hydroxy ethyl Thiamin diphosphate <-> (S)-2-Aceto-2-hydroxybutanoate + Thiamine diphosphate | cytoplasm | 2.2.1.6 | 420247.6.1200_7.peg or 420247.6.1201_6.peg | -
pyruvatethiamin diphosphate acetaldehydetransferase | H+ + Pyruvate + Thiamine diphosphate -> CO2 + Hydroxy ethyl Thiamin diphosphate | cytoplasm | 2.2.1.6 | 420247.6.peg.1200 and 420247.6.peg.1201 | -
2-Acetolactate pyruvate-lyase (carboxylating) | (S)-2-Acetolactate + Thiamine diphosphate <-> Hydroxy ethyl Thiamin diphosphate + Pyruvate | cytoplasm | 2.2.1.6 | 420247.6.1200_7.peg or 420247.6.1201_6.peg | -
Dihydroxy-acid dehydratase (2,3-dihydroxy-3-methylpentanoate) | (R)-2,3-Dihydroxy-3-methylpentanoate -> 3-methyl-2-oxopentanoate + H2O | cytoplasm | 4.2.1.9 | 420247.6.1213.peg | -
3 hydroxyisobutyrate dehydrogenase | 3-hydroxy-2-methylpropanoate + NAD+ -> 2-methyl-3-oxopropanoate + H+ + NADH | cytoplasm | 1.1.1.31 | peg.962 | -
3-isopropylmalate dehydrogenase (EC 1.1.1.85) | 3-Carboxy-2-hydroxy-4-methylpentanoate + NAD+ <-> 3-Carboxy-4-methyl-2-oxopentanoate + H+ + NADH | cytoplasm | 1.1.1.85 | 420247.6.1273.peg | -
2-Oxo-4-methyl-3-carboxypentanoate decarboxylation | 3-Carboxy-4-methyl-2-oxopentanoate + H+ -> 4-methyl-2-oxopentanoate + CO2 | cytoplasm | 1.1.1.85 | - | -
3-isopropylmalate dehydratase | 3-Carboxy-2-hydroxy-4-methylpentanoate <-> 2-Isopropylmaleate + H2O | cytoplasm | 4.2.1.33 | 420247.6.1274_16.peg or 420247.6.1275_15.peg | -
2-isopropylmalate hydratase | 2-Isopropylmaleate + H2O <-> 3-Carboxy-3-hydroxy-4-methylpentanoate | cytoplasm | 4.2.1.33 | 420247.6.1274_16.peg or 420247.6.1275_15.peg | -
ketol-acid reductoisomerase (2,3-dihydroxy-3-methylbutanoate) | (R)-2,3-Dihydroxy-3-methylbutanoate + NADP+ <-> (S)-2-Acetolactate + H+ + NADPH | cytoplasm | 1.1.1.86 | 420247.6.peg.1198 | -
2-Methylacetyl-CoA thiolase | 2-methylacetoacetyl-CoA(4-) + CoA -> Acetyl-CoA + Propanoyl-CoA | cytoplasm | 2.3.1.16 | peg.1552 | -

Genes: peg.1220, 420247.6.1275_15.peg, 420247.6.1222.peg, 420247.6.1200_7.peg, 420247.6.1201_6.peg, 420247.6.peg.1200, 420247.6.peg.1201, 420247.6.702.peg, 420247.6.1213.peg, peg.962, 420247.6.1176_18.peg, 420247.6.1273.peg, 420247.6.1274_16.peg, 420247.6.peg.1198, peg.1552